Two-component system - Desulfomicrobium sp. ZS1
KEGG pathway desu02020
Organism: Desulfomicrobium sp. ZS1 (Prokaryotes > Bacteria > Thermodesulfobacteriota > Desulfomicrobium)
Projected from a reference pathway through KEGG orthologs, so not all of it need apply to this organism.
Class: Environmental Information Processing > Signal transduction

Two-component signal transduction systems enable bacteria to sense, respond, and adapt to changes in their environment or in their intracellular state. Each two-component system consists of a sensor protein-histidine kinase (HK) and a response regulator (RR). In the prototypical two-component pathway, the sensor HK phosphorylates its own conserved His residue in response to a signal(s) in the environment. Subsequently, the phosphoryl group of HK is transferred onto a specific Asp residue on the RR. The activated RR can then effect changes in cellular physiology, often by regulating gene expression. Two-component pathways thus often enable cells to sense and respond to stimuli by inducing changes in transcription.

[Interactions and regulation (reference wiring, genes placed by orthology)]
  Orthophosphate is linked to NLA06_13255 [phoR] (relation type not given).
  NLA06_13255 [phoR] activates NLA06_13260 [phoB] and NLA06_02535 [phoB1] by phosphorylation.
  NLA06_15205 [glnD] activates NLA06_15210 [glnB].
  Zinc cation/Lead is linked to zraS (relation type not given).
  zraS activates NLA06_03320 [zraR]/NLA06_06910 [zraR]/NLA06_08500 [zraR] by phosphorylation.
  NLA06_03320 [zraR]/NLA06_06910 [zraR]/NLA06_08500 [zraR] induces expression of NLA06_14660 [zraP]/NLA06_13480 [zraP].
  Nitrogen is linked to NLA06_09200 [ntrY] (relation type not given).
  NLA06_09200 [ntrY] activates NLA06_09195 [ntrX] by phosphorylation.
  NLA06_09195 [ntrX] induces expression of NLA06_03175 [nifA]/NLA06_07325 [nifA].
  NLA06_11120 [kinB] activates NLA06_11125 [algB] by phosphorylation.
  The complex of NLA06_01820 [cheA] group (NLA06_01820 [cheA], NLA06_04505 [cheA], NLA06_06655 [cheA], NLA06_08130 [cheA], NLA06_13205 [cheA], NLA06_08175 [cheA]) + NLA06_00210 [mcp] group (NLA06_00210 [mcp], NLA06_01950 [mcp], NLA06_04595 [mcp], NLA06_05910 [mcp], NLA06_06630 [mcp], NLA06_07215 [mcp], NLA06_07350 [mcp], NLA06_07355 [mcp], NLA06_07535 [mcp], NLA06_07565 [mcp], NLA06_08105 [mcp], NLA06_08145 [mcp], NLA06_08320 [mcp], NLA06_09620 [mcp], NLA06_11640 [mcp], NLA06_11850 [mcp], NLA06_13185 [mcp], NLA06_14250 [mcp]) + NLA06_04510 [cheW] group (NLA06_04510 [cheW], NLA06_04600 [cheW], NLA06_06635 [cheW], NLA06_08110 [cheW], NLA06_09625 [cheW], NLA06_13190 [cheW]) activates NLA06_06605 [cheY] group (NLA06_06605 [cheY], NLA06_06650 [cheY], NLA06_08125 [cheY], NLA06_08180 [cheY], NLA06_13200 [cheY], NLA06_17295 [cheY]) and NLA06_00095 [cheB] group (NLA06_00095 [cheB], NLA06_04515 [cheB], NLA06_06600 [cheB], NLA06_02320 [cheBR], NLA06_06680 [cheBR]) by phosphorylation.
  NLA06_00095 [cheB] group inhibits NLA06_00210 [mcp] group by demethylation.
  NLA06_00100 [cheR] group (NLA06_00100 [cheR], NLA06_04520 [cheR], NLA06_06595 [cheR], NLA06_06660 [cheR], NLA06_08135 [cheR], NLA06_02320 [cheBR], NLA06_06680 [cheBR]) activates NLA06_00210 [mcp] group by methylation.

[Genes]
  NLA06_13255: ATP-binding protein [K07636; EC 2.7.13.3]
  NLA06_13260: response regulator transcription factor [K07657]
  NLA06_02535: response regulator transcription factor [K07658]
  NLA06_10845: phosphate ABC transporter substrate-binding/OmpA family protein [K02040]
  NLA06_13320: PstS family phosphate ABC transporter substrate-binding protein [K02040]
  NLA06_03530: DegQ family serine endoprotease [K04771; EC 3.4.21.107]
  NLA06_00760: flagellin [K02406]
  NLA06_00995: flagellin [K02406]
  NLA06_01655: hypothetical protein [K02406]
  NLA06_17300: FliA/WhiG family RNA polymerase sigma factor [K02405]
  motA (NLA06_10050): flagellar motor stator protein MotA [K02556]
  NLA06_13615: MotA/TolQ/ExbB proton channel family protein [K02556]
  NLA06_14840: MotA/TolQ/ExbB proton channel family protein [K02556]
  NLA06_05960: tripartite tricarboxylate transporter permease [K07793]
  NLA06_05950: tripartite tricarboxylate transporter substrate binding protein [K07795]
  dnaA (NLA06_00005): chromosomal replication initiator protein DnaA [K02313]
  NLA06_15425: DnaA/Hda family protein [K02313]
  csrA (NLA06_00915): carbon storage regulator CsrA [K03563]
  NLA06_08170: transporter substrate-binding domain-containing protein [K07679; EC 2.7.13.3]
  NLA06_15205: HD domain-containing protein [K00990; EC 2.7.7.59]
  NLA06_15210: P-II family nitrogen regulator [K04751]
  NLA06_07280: glutamine synthetase III [K01915; EC 6.3.1.2]
  NLA06_14060: glutamine synthetase family protein [K01915; EC 6.3.1.2]
  NLA06_09200: ATP-binding protein [K13598; EC 2.7.13.3]
  NLA06_09195: sigma-54 dependent transcriptional regulator [K13599]
  NLA06_03175: sigma 54-interacting transcriptional regulator [K02584]
  NLA06_07325: sigma 54-interacting transcriptional regulator [K02584]
  zraS (NLA06_08505): two-component system sensor histidine kinase ZraS [K07709; EC 2.7.13.3]
  NLA06_03320: sigma-54 dependent transcriptional regulator [K07713]
  NLA06_06910: sigma 54-interacting transcriptional regulator [K07713]
  NLA06_08500: sigma-54 dependent transcriptional regulator [K07713]
  NLA06_14660: periplasmic heavy metal sensor [K07803]
  NLA06_13480: periplasmic heavy metal sensor [K07803]
  NLA06_04655: sigma-54 dependent transcriptional regulator [K07714]
  NLA06_15395: sigma-54 dependent transcriptional regulator [K02667]
  rpoN (NLA06_12195): RNA polymerase factor sigma-54 [K03092]
  NLA06_11120: cell wall metabolism sensor histidine kinase WalK [K11383; EC 2.7.13.3]
  NLA06_11125: sigma-54 dependent transcriptional regulator [K11384]
  NLA06_09895: hydrogenase small subunit [K06282; EC 1.12.99.6]
  NLA06_09890: nickel-dependent hydrogenase large subunit [K06281; EC 1.12.99.6]
  NLA06_00100: protein-glutamate O-methyltransferase CheR [K00575; EC 2.1.1.80]
  NLA06_04520: hypothetical protein [K00575; EC 2.1.1.80]
  NLA06_06595: methyltransferase domain-containing protein [K00575; EC 2.1.1.80]
  NLA06_06660: protein-glutamate O-methyltransferase [K00575; EC 2.1.1.80]
  NLA06_08135: protein-glutamate O-methyltransferase [K00575; EC 2.1.1.80]
  NLA06_02320: PAS domain-containing protein [K13924; EC 2.1.1.80, 3.1.1.61]
  NLA06_06680: PAS domain S-box protein [K13924; EC 2.1.1.80, 3.1.1.61]
  NLA06_00210: methyl-accepting chemotaxis protein [K03406]
  NLA06_01950: methyl-accepting chemotaxis protein [K03406]
  NLA06_04595: methyl-accepting chemotaxis protein [K03406]
  NLA06_05910: methyl-accepting chemotaxis protein [K03406]
  NLA06_06630: methyl-accepting chemotaxis protein [K03406]
  NLA06_07215: methyl-accepting chemotaxis protein [K03406]
  NLA06_07350: methyl-accepting chemotaxis protein [K03406]
  NLA06_07355: methyl-accepting chemotaxis protein [K03406]
  NLA06_07535: methyl-accepting chemotaxis protein [K03406]
  NLA06_07565: methyl-accepting chemotaxis protein [K03406]
  NLA06_08105: methyl-accepting chemotaxis protein [K03406]
  NLA06_08145: Cache 3/Cache 2 fusion domain-containing protein [K03406]
  NLA06_08320: methyl-accepting chemotaxis protein [K03406]
  NLA06_09620: methyl-accepting chemotaxis protein [K03406]
  NLA06_11640: methyl-accepting chemotaxis protein [K03406]
  NLA06_11850: methyl-accepting chemotaxis protein [K03406]
  NLA06_13185: methyl-accepting chemotaxis protein [K03406]
  NLA06_14250: methyl-accepting chemotaxis protein [K03406]
  NLA06_04510: chemotaxis protein CheW [K03408]
  NLA06_04600: chemotaxis protein CheW [K03408]
  NLA06_06635: chemotaxis protein CheW [K03408]
  NLA06_08110: chemotaxis protein CheW [K03408]
  NLA06_09625: chemotaxis protein CheW [K03408]
  NLA06_13190: chemotaxis protein CheW [K03408]
  NLA06_01820: chemotaxis protein CheA [K03407; EC 2.7.13.3]
  NLA06_04505: chemotaxis protein CheW [K03407; EC 2.7.13.3]
  NLA06_06655: chemotaxis protein CheA [K03407; EC 2.7.13.3]
  NLA06_08130: chemotaxis protein CheA [K03407; EC 2.7.13.3]
  NLA06_13205: chemotaxis protein CheA [K03407; EC 2.7.13.3]
  NLA06_08175: ATP-binding protein [K03407; EC 2.7.13.3]
  NLA06_06605: response regulator [K03413]
  NLA06_06650: response regulator [K03413]
  NLA06_08125: response regulator [K03413]
  NLA06_08180: response regulator [K03413]
  NLA06_13200: response regulator [K03413]
  NLA06_17295: chemotaxis response regulator CheY [K03413]
  NLA06_00095: chemotaxis protein CheB [K03412; EC 3.1.1.61, 3.5.1.44]
  NLA06_04515: chemotaxis response regulator protein-glutamate methylesterase [K03412; EC 3.1.1.61, 3.5.1.44]
  NLA06_06600: chemotaxis response regulator protein-glutamate methylesterase [K03412; EC 3.1.1.61, 3.5.1.44]
  NLA06_03270: TRAP transporter substrate-binding protein [K11688]
  NLA06_03275: TRAP transporter small permease [K11689]
  NLA06_03280: TRAP transporter large permease subunit [K11690]
  NLA06_16120: sigma-54 dependent transcriptional regulator [K10941]
  NLA06_07435: c-type cytochrome [K08738]
  NLA06_12580: cytochrome ubiquinol oxidase subunit I [K00425; EC 7.1.1.7]
  cydB (NLA06_12585): cytochrome d ubiquinol oxidase subunit II [K00426; EC 7.1.1.7]
  NLA06_07040: TolC family outer membrane protein [K12340]
  NLA06_13950: TolC family protein [K12340]
  NLA06_02065: polysaccharide biosynthesis/export family protein [K01991]
  NLA06_05385: SLBB domain-containing protein [K01991]
  NLA06_12860: polysaccharide biosynthesis/export family protein [K01991]
  wecB (NLA06_02190): UDP-N-acetylglucosamine 2-epimerase (non-hydrolyzing) [K01791; EC 5.1.3.14]
  NLA06_08860: ATP-binding protein [K20974; EC 2.7.13.3]
